One subsystem of EMBL GEMs Basilea psittacipulmonis DSM 24701, a genome-scale metabolic model of Basilea psittacipulmonis DSM 24701: 6 reactions and 6 genes.
The model file names no subsystems; reactions are grouped by the subsystem or pathway that their identifiers have in BiGG, VMH, KEGG or MetaCyc, so a group may be only a fragment of its pathway.

reaction | equation | compartment | EC | gene rule | PMID
Glutaminase | L-Glutamine + H2O => L-Glutamate + Ammonium | periplasm | 6.3.5.5 | WP_038500749.1 | -
Glutamine synthetase | ATP + L-Glutamate + Ammonium => ADP + L-Glutamine + H+ + Phosphate | cytosol | 6.3.1.2 | WP_038499736.1 | -
Glutaminase | L-Glutamine + H2O => L-Glutamate + Ammonium | cytosol | 6.3.5.5 | WP_038500749.1 | -
Glutamate dehydrogenase  NAD | L-Glutamate + H2O + Nicotinamide adenine dinucleotide => 2-Oxoglutarate + H+ + Nicotinamide adenine dinucleotide - reduced + Ammonium | cytosol | 1.4.1.4 | WP_038499268.1 or WP_038499600.1 | -
Glutamate dehydrogenase (NADP) | L-Glutamate + H2O + Nicotinamide adenine dinucleotide phosphate <=> 2-Oxoglutarate + H+ + Nicotinamide adenine dinucleotide phosphate - reduced + Ammonium | cytosol | 1.4.1.4 | WP_038499268.1 or WP_038499600.1 | -
Glutamate synthase (NADPH) | 2-Oxoglutarate + L-Glutamine + H+ + Nicotinamide adenine dinucleotide phosphate - reduced => 2 L-Glutamate + Nicotinamide adenine dinucleotide phosphate | cytosol | 1.4.1.13 | WP_038501265.1 and WP_038501267.1 | -

Subsystem: Glutamate metabolism